Fructose and mannose metabolism - Methylobacterium durans
KEGG pathway mets00051
Organism: Methylobacterium durans (Prokaryotes > Bacteria > Alphaproteobacteria > Methylobacterium)
Derived from the reference map by orthology, which does not show that the pathway is active here.
Class: Metabolism > Carbohydrate metabolism

[GDP-Man biosynthesis, Fru-6P => GDP-Man (module M01000, complete in this genome)]
(1) D-Fructose 6-phosphate <=> D-Mannose 6-phosphate. D-Mannose 6-phosphate <=> D-Fructose 6-phosphate (R00772, EC 5.3.1.8). Catalysed by mannose-1-phosphate guanylyltransferase / mannose-6-phosphate isomerase: DK389_13870, DK389_16050, DK389_12195.
(2) D-Mannose 6-phosphate <=> D-Mannose 1-phosphate (R01818, EC 5.4.2.8). Catalysed by phosphomannomutase / phosphoglucomutase: DK389_31625.
(3) D-Mannose 1-phosphate => GDP-mannose. GTP + D-Mannose 1-phosphate <=> Diphosphate + GDP-mannose (R00885, EC 2.7.7.13). Catalysed by mannose-1-phosphate guanylyltransferase / mannose-6-phosphate isomerase: DK389_13870, DK389_16050, DK389_12195.

[GDP-D-Rha biosynthesis, GDP-Man => GDP-D-Rha (module M01018, complete in this genome)]
(1) GDP-mannose => GDP-4-dehydro-6-deoxy-D-mannose. GDP-mannose <=> GDP-4-dehydro-6-deoxy-D-mannose + H2O (R00888, EC 4.2.1.47). Catalysed by GDPmannose 4,6-dehydratase: gmd (DK389_04275), gmd (DK389_12205).
(2) GDP-4-dehydro-6-deoxy-D-mannose <=> GDP-6-deoxy-D-mannose. GDP-6-deoxy-D-mannose + NAD+ <=> GDP-4-dehydro-6-deoxy-D-mannose + NADH + H+ (R03397, EC 1.1.1.281). Catalysed by GDP-4-dehydro-6-deoxy-D-mannose reductase: DK389_04280. Alternatively: GDP-6-deoxy-D-mannose + NADP+ <=> GDP-4-dehydro-6-deoxy-D-mannose + NADPH + H+ (R03399, EC 1.1.1.281). Catalysed by GDP-4-dehydro-6-deoxy-D-mannose reductase: DK389_04280.

[Further reactions]
* D-Fructose => D-Fructose 6-phosphate. ATP + D-Fructose <=> ADP + D-Fructose 6-phosphate (R00760, EC 2.7.1.4). Catalysed by fructokinase: DK389_14615.
* D-Fructose 1,6-bisphosphate => D-Fructose 6-phosphate. D-Fructose 1,6-bisphosphate + H2O <=> D-Fructose 6-phosphate + Orthophosphate (R00762, EC 3.1.3.11). Catalysed by fructose-1,6-bisphosphatase I: DK389_13495; fructose-1,6-bisphosphatase II / sedoheptulose-1,7-bisphosphatase: glpX (DK389_19905).
* D-Fructose 1,6-bisphosphate <=> D-Glyceraldehyde 3-phosphate. D-Fructose 1,6-bisphosphate <=> Glycerone phosphate + D-Glyceraldehyde 3-phosphate (R01068, EC 4.1.2.13). Catalysed by fructose-bisphosphate aldolase, class II: DK389_03685.
* D-Glyceraldehyde 3-phosphate <=> Glycerone phosphate (R01015, EC 5.3.1.1). Catalysed by triosephosphate isomerase (TIM): DK389_16785.
* D-Fructose 1-phosphate <=> Glycerone phosphate + D-Glyceraldehyde (R02568, EC 4.1.2.13). Catalysed by fructose-bisphosphate aldolase, class II: DK389_03685.
* D-Fructose 1-phosphate => D-Fructose 1,6-bisphosphate. ATP + D-Fructose 1-phosphate <=> ADP + D-Fructose 1,6-bisphosphate (R13203, EC 2.7.1.56). Catalysed by 1-phosphofructokinase: pfkB (DK389_07190).
* D-Fructose => D-Fructose 1-phosphate. Protein N(pi)-phospho-L-histidine + D-Fructose <=> Protein histidine + D-Fructose 1-phosphate (R03232, EC 2.7.1.202). Catalysed by fructose PTS system EIIBC or EIIC component: DK389_07185.
* D-Mannose => D-Mannose 6-phosphate. Protein N(pi)-phospho-L-histidine + D-Mannose <=> Protein histidine + D-Mannose 6-phosphate (R02630, EC 2.7.1.191). Catalysed by mannose PTS system EIIA component: DK389_02670.
* 2,4-Diketo-3-deoxy-L-fuconate => (S)-Lactate. 2,4-Diketo-3-deoxy-L-fuconate + H2O <=> (S)-Lactate + Pyruvate (R10691, EC 3.7.1.26). Catalysed by 2,4-didehydro-3-deoxy-L-rhamnonate hydrolase: DK389_18990.
* L-Fuculose 1-phosphate => (S)-Lactaldehyde + Glycerone phosphate. L-Fuculose 1-phosphate <=> Glycerone phosphate + (S)-Lactaldehyde (R02262, EC 4.1.2.17). Catalysed by L-fuculose-phosphate aldolase: DK389_10585.

[Modules complete in this genome]
* GDP-Man biosynthesis, Fru-6P => GDP-Man (M01000)
* GDP-D-Rha biosynthesis, GDP-Man => GDP-D-Rha (M01018)
